L-alanine degradation via transaminase pathway in Rhizoctonia solani

Class: Amino-acid degradation. Proteins placed by automatic annotation (unreviewed entries).

Other members. Genes: RSOLAG22IIIB_05988 (A0A0K6GAH0)
